Organism: Anthoceros agrestis
Source: MapMan bin assignment (PLAZA 5.0)

Genes assigned to this bin (1):
- AagrBONN_evm.TU.Sc2ySwM_368.333

MapMan bin: Secondary metabolism > terpenoids > mevalonate pathway > phosphomevalonate kinase
Identifier: 9.1.1.5
Parent bin: Secondary metabolism > terpenoids > mevalonate pathway
